One subsystem of EMBL GEMs Rhizobium gallicum bv gallicum R602, a genome-scale metabolic model of Rhizobium gallicum bv gallicum R602: 5 reactions and 5 genes.
The model file names no subsystems; reactions are grouped by the subsystem or pathway that their identifiers have in BiGG, VMH, KEGG or MetaCyc, so a group may be only a fragment of its pathway.

- 3-(4-Hydroxyphenyl)pyruvate + O2 → CO2 + Homogentisate in the cytosol. 4 Hydroxyphenylpyruvateoxygen oxidoreductase (EC 1.13.11.27), encoded by WP_040115139.1.
- O2 + Homogentisate → H+ + 4 Maleylacetoacetate in the cytosol. Homogentisateoxygen 1 2 oxidoreductase  decyclizing (EC 1.13.11.5), encoded by WP_040116505.1.
- 4 Maleylacetoacetate → 4 Fumarylacetoacetate in the cytosol. Maleylacetoacetate isomerase (EC 5.2.1.2), encoded by WP_040115082.1.
- H2O + 4 Fumarylacetoacetate → Acetoacetate + Fumarate + H+ in the cytosol. Fumarylacetoacetase (EC 3.7.1.2), no gene assigned.
- 2-Hydroxyhepta-2-4-dienedioate ⇌ 2-Oxohept-3-ene-1,7-dioate in the cytosol. 2-hydroxyhepta-2,4-diene-1,7-dioate isomerase, encoded by WP_039843406.1 or WP_039845128.1.

Subsystem: Tyrosine metabolism